Organism: Tarenaya hassleriana
Source: MapMan bin assignment (PLAZA 5.0)

Genes assigned to this bin (2):
- THA.LOC104817489
- THA.LOC104827666

MapMan bin: Solute transport > carrier-mediated transport > CDF superfamily > CaCA family > magnesium cation:proton antiporter (MHX)
Identifier: 24.2.9.1.3
Parent bin: Solute transport > carrier-mediated transport > CDF superfamily > CaCA family
